L-kynurenine degradation in Rufibacter radiotolerans

Class: Amino-acid degradation. Proteins placed by automatic annotation (unreviewed entries).

Sub-pathway: L-alanine and anthranilate from L-kynurenine
Step 1 of 1: kynureninase (EC 3.7.1.3). Genes: kynU (TH63_16285, A0A0H4VNE6)
  3-hydroxy-L-kynurenine + H2O = 3-hydroxyanthranilate + L-alanine + H(+) [RHEA:25143]
  L-kynurenine + H2O = anthranilate + L-alanine + H(+) [RHEA:16813]
